Acetoin degradation in Nocardioides gansuensis

Class: Ketone degradation. Proteins placed by automatic annotation (unreviewed entries).

Other members. Genes: DDE18_13645 (A0A2T8F9V4)
